Organism: Aeribacillus pallidus. Proteins placed by automatic annotation (unreviewed entries).

Sub-pathway: glutaryl-CoA from L-lysine
Step 6 of 6: dihydrolipoyllysine-residue succinyltransferase (EC 2.3.1.61). Genes: AZI98_18450 (A0A161XZE3)
  N(6)-[(R)-dihydrolipoyl]-L-lysyl-[protein] + succinyl-CoA = N(6)-[(R)-S(8)-succinyldihydrolipoyl]-L-lysyl-[protein] + CoA [RHEA:15213]

Pathway: L-lysine degradation via saccharopine pathway (amino-acid degradation) in Aeribacillus pallidus.
